Folate biosynthesis - Herbaspirillum frisingense
KEGG pathway hfr00790
Organism: Herbaspirillum frisingense (Prokaryotes > Bacteria > Betaproteobacteria > Herbaspirillum)
Genes are placed on KEGG's reference pathway by orthology. The organism may not use every step.
Class: Metabolism > Metabolism of cofactors and vitamins

## Tetrahydrofolate biosynthesis, GTP => THF (module M00126, complete in this genome)
1) GTP => Formamidopyrimidine nucleoside triphosphate. GTP + H2O <=> Formamidopyrimidine nucleoside triphosphate (R00428, EC 3.5.4.16). Catalysed by GTP cyclohydrolase IA: G5S34_24880; GTP cyclohydrolase IB: G5S34_13605.
2) Formamidopyrimidine nucleoside triphosphate => 2,5-Diaminopyrimidine nucleoside triphosphate. Formamidopyrimidine nucleoside triphosphate + H2O <=> 2,5-Diaminopyrimidine nucleoside triphosphate + Formate (R05046, EC 3.5.4.16). Catalysed by GTP cyclohydrolase IA: G5S34_24880; GTP cyclohydrolase IB: G5S34_13605.
3) 2,5-Diaminopyrimidine nucleoside triphosphate <=> 2,5-Diamino-6-(5'-triphosphoryl-3',4'-trihydroxy-2'-oxopentyl)-amino-4-oxopyrimidine (R05048, EC 3.5.4.16). Catalysed by GTP cyclohydrolase IA: G5S34_24880; GTP cyclohydrolase IB: G5S34_13605.
4) 2,5-Diamino-6-(5'-triphosphoryl-3',4'-trihydroxy-2'-oxopentyl)-amino-4-oxopyrimidine => 7,8-Dihydroneopterin 3'-triphosphate. 7,8-Dihydroneopterin 3'-triphosphate + H2O <=> 2,5-Diamino-6-(5'-triphosphoryl-3',4'-trihydroxy-2'-oxopentyl)-amino-4-oxopyrimidine (R04639, EC 3.5.4.16). Catalysed by GTP cyclohydrolase IA: G5S34_24880; GTP cyclohydrolase IB: G5S34_13605.
5) 7,8-Dihydroneopterin 3'-triphosphate => Dihydroneopterin phosphate. 7,8-Dihydroneopterin 3'-triphosphate + H2O <=> Dihydroneopterin phosphate + Diphosphate (R04638, EC 3.6.1.67). Catalysed by dihydroneopterin triphosphate diphosphatase: nudB (G5S34_01020).
6) Dihydroneopterin phosphate => 7,8-Dihydroneopterin. Reaction R04621. No gene is listed for this step.
Alternative to steps 5-6: 7,8-Dihydroneopterin 3'-triphosphate => 7,8-Dihydroneopterin. 7,8-Dihydroneopterin 3'-triphosphate + 3 H2O <=> 7,8-Dihydroneopterin + 3 Orthophosphate (R04620, EC 3.1.3.1). Catalysed by alkaline phosphatase D: G5S34_03130.
7) 7,8-Dihydroneopterin => 6-(Hydroxymethyl)-7,8-dihydropterin. 7,8-Dihydroneopterin <=> Glycolaldehyde + 6-(Hydroxymethyl)-7,8-dihydropterin (R03504, EC 4.1.2.25). Catalysed by 7,8-dihydroneopterin aldolase/epimerase/oxygenase: G5S34_23385.
8) 6-(Hydroxymethyl)-7,8-dihydropterin => 6-Hydroxymethyl-7,8-dihydropterin diphosphate. ATP + 6-(Hydroxymethyl)-7,8-dihydropterin <=> AMP + 6-Hydroxymethyl-7,8-dihydropterin diphosphate (R03503, EC 2.7.6.3). Catalysed by 2-amino-4-hydroxy-6-hydroxymethyldihydropteridine diphosphokinase: folK (G5S34_03365).
9) From the product of step 7: 6-(Hydroxymethyl)-7,8-dihydropterin => Dihydropteroate. 6-(Hydroxymethyl)-7,8-dihydropterin + 4-Aminobenzoate <=> Dihydropteroate + H2O (R03066, EC 2.5.1.15). Catalysed by dihydropteroate synthase: folP (G5S34_07205).
10) From the product of step 8: 6-Hydroxymethyl-7,8-dihydropterin diphosphate => Dihydropteroate. 6-Hydroxymethyl-7,8-dihydropterin diphosphate + 4-Aminobenzoate <=> Diphosphate + Dihydropteroate (R03067, EC 2.5.1.15). Catalysed by dihydropteroate synthase: folP.
11) Dihydropteroate => Dihydrofolate. ATP + Dihydropteroate + L-Glutamate <=> ADP + Orthophosphate + Dihydrofolate (R02237, EC 6.3.2.12, 6.3.2.17). Catalysed by dihydrofolate synthase / folylpolyglutamate synthase: folC (G5S34_18045).
12) Dihydrofolate <=> Tetrahydrofolate. Tetrahydrofolate + NAD+ <=> Dihydrofolate + NADH + H+ (R00936, EC 1.5.1.3). Catalysed by dihydrofolate reductase: G5S34_18950. Alternatively: Tetrahydrofolate + NADP+ <=> Dihydrofolate + NADPH + H+ (R00939, EC 1.5.1.3). Catalysed by dihydrofolate reductase: G5S34_18950.

## PreQ1 biosynthesis, GTP => 7-Aminomethyl-7-deazaguanine (module M00988, complete in this genome)
1) GTP => Formamidopyrimidine nucleoside triphosphate. Reaction R00428 (G5S34_24880, G5S34_13605), as in step 1 of module M00126.
2) Formamidopyrimidine nucleoside triphosphate => 2,5-Diaminopyrimidine nucleoside triphosphate. Reaction R05046 (G5S34_24880, G5S34_13605), as in step 2 of module M00126.
3) 2,5-Diaminopyrimidine nucleoside triphosphate => 2,5-Diamino-6-(5'-triphosphoryl-3',4'-trihydroxy-2'-oxopentyl)-amino-4-oxopyrimidine. Reaction R05048 (G5S34_24880, G5S34_13605), as in step 3 of module M00126.
4) 2,5-Diamino-6-(5'-triphosphoryl-3',4'-trihydroxy-2'-oxopentyl)-amino-4-oxopyrimidine => 7,8-Dihydroneopterin 3'-triphosphate. Reaction R04639 (G5S34_24880, G5S34_13605), as in step 4 of module M00126.
5) 7,8-Dihydroneopterin 3'-triphosphate => 6-Carboxy-5,6,7,8-tetrahydropterin. 7,8-Dihydroneopterin 3'-triphosphate + H2O <=> 6-Carboxy-5,6,7,8-tetrahydropterin + Acetaldehyde + Triphosphate (R09959, EC 4.1.2.50). Catalysed by 6-pyruvoyltetrahydropterin/6-carboxytetrahydropterin synthase: queD (G5S34_12060).
6) 6-Carboxy-5,6,7,8-tetrahydropterin => 7-Carboxy-7-carbaguanine. 6-Carboxy-5,6,7,8-tetrahydropterin <=> 7-Carboxy-7-carbaguanine + Ammonia (R10002, EC 4.3.99.3). Catalysed by 7-carboxy-7-deazaguanine synthase: queE (G5S34_12055).
7) 7-Carboxy-7-carbaguanine => 7-Cyano-7-carbaguanine. 2 ATP + Ammonia + 7-Carboxy-7-carbaguanine <=> 2 AMP + 2 Diphosphate + 7-Cyano-7-carbaguanine (R09978, EC 6.3.4.20). Catalysed by 7-cyano-7-deazaguanine synthase: queC (G5S34_22385).
8) 7-Cyano-7-carbaguanine => 7-Aminomethyl-7-carbaguanine. 7-Aminomethyl-7-carbaguanine + 2 NADP+ <=> 7-Cyano-7-carbaguanine + 2 NADPH + 2 H+ (R07605, EC 1.7.1.13). Catalysed by 7-cyano-7-deazaguanine reductase: queF (G5S34_21310).

## Molybdenum cofactor biosynthesis, GTP => molybdenum cofactor (module M00880, partly present)
1) GTP => (8S)-3',8-Cyclo-7,8-dihydroguanosine 5'-triphosphate. GTP + S-Adenosyl-L-methionine + Reduced acceptor <=> (8S)-3',8-Cyclo-7,8-dihydroguanosine 5'-triphosphate + 5'-Deoxyadenosine + L-Methionine + Acceptor (R09394, EC 4.1.99.22). Catalysed by GTP 3',8-cyclase: moaA (G5S34_10385), moaA (G5S34_19645).
2) (8S)-3',8-Cyclo-7,8-dihydroguanosine 5'-triphosphate => Precursor Z. Reaction R11372. No gene is listed for this step.
3) Precursor Z => Molybdopterin. Precursor Z + 2 Thiocarboxy-[sulfur-carrier protein] <=> Molybdopterin + 2 Sulfur-carrier protein (R09395, EC 2.8.1.12). Catalysed by molybdopterin synthase catalytic subunit: moaE (G5S34_11475).
4) Molybdopterin => Adenylated molybdopterin. ATP + Molybdopterin <=> Diphosphate + Adenylated molybdopterin (R09726, EC 2.7.7.75). Catalysed by molybdopterin adenylyltransferase: mog (G5S34_10230).
5) Adenylated molybdopterin => Molybdoenzyme molybdenum cofactor. Adenylated molybdopterin + Molybdate <=> Molybdoenzyme molybdenum cofactor + AMP + H2O (R09735, EC 2.10.1.1). Catalysed by molybdopterin molybdotransferase: G5S34_10375, G5S34_11455.

## Further reactions
GTP => 2,5-Diamino-6-(5-phospho-D-ribosylamino)pyrimidin-4(3H)-one. GTP + 4 H2O <=> Formate + 2,5-Diamino-6-(5-phospho-D-ribosylamino)pyrimidin-4(3H)-one + 2 Orthophosphate (R00425, EC 3.5.4.25). Catalysed by GTP cyclohydrolase II: ribA (G5S34_25025); 3,4-dihydroxy 2-butanone 4-phosphate synthase / GTP cyclohydrolase II: ribB (G5S34_19425).
7,8-Dihydroneopterin 3'-triphosphate => 6-Pyruvoyltetrahydropterin. 7,8-Dihydroneopterin 3'-triphosphate <=> 6-Pyruvoyltetrahydropterin + Triphosphate (R04286, EC 4.2.3.12). Catalysed by 6-pyruvoyltetrahydropterin/6-carboxytetrahydropterin synthase: queD.
7,8-Dihydroneopterin => 7,8-Dihydroxanthopterin. 7,8-Dihydroneopterin + Oxygen <=> 7,8-Dihydroxanthopterin + Formate + Glycolaldehyde (R11037, EC 1.13.11.81). Catalysed by 7,8-dihydroneopterin aldolase/epimerase/oxygenase: G5S34_23385.
7,8-Dihydroneopterin <=> 7,8-Dihydromonapterin (R11073, EC 5.1.99.8). Catalysed by 7,8-dihydroneopterin aldolase/epimerase/oxygenase: G5S34_23385.
Dihydrofolate <=> Folate. Dihydrofolate + NAD+ <=> Folate + NADH + H+ (R02235, EC 1.5.1.3). Catalysed by dihydrofolate reductase: G5S34_18950.
Folate => Tetrahydrofolate. Tetrahydrofolate + 2 NAD+ <=> Folate + 2 NADH + 2 H+ (R00937, EC 1.5.1.3). Catalysed by dihydrofolate reductase: G5S34_18950.
Tetrahydrofolate <=> THF-L-glutamate. ATP + Tetrahydrofolate + L-Glutamate <=> ADP + Orthophosphate + THF-L-glutamate (R00942, EC 6.3.2.17). Catalysed by dihydrofolate synthase / folylpolyglutamate synthase: folC.
Folate => Tetrahydrofolate. Tetrahydrofolate + 2 NADP+ <=> Folate + 2 NADPH + 2 H+ (R00940, EC 1.5.1.3). Catalysed by dihydrofolate reductase: G5S34_18950.
Dihydrofolate <=> Folate. Dihydrofolate + NADP+ <=> Folate + NADPH + H+ (R02236, EC 1.5.1.3). Catalysed by dihydrofolate reductase: G5S34_18950.
Tetrahydrobiopterin => 4a-Hydroxytetrahydrobiopterin. L-Phenylalanine + Tetrahydrobiopterin + Oxygen <=> L-Tyrosine + 4a-Hydroxytetrahydrobiopterin (R07211, EC 1.14.16.1). Catalysed by phenylalanine-4-hydroxylase: G5S34_22840.
4a-Hydroxytetrahydrobiopterin => Dihydrobiopterin. 4a-Hydroxytetrahydrobiopterin <=> Dihydrobiopterin + H2O (R04734, EC 4.2.1.96). Catalysed by 4a-hydroxytetrahydrobiopterin dehydratase: G5S34_07515.
7,8-Dihydrobiopterin => Tetrahydrobiopterin. Tetrahydrobiopterin + NADP+ <=> 7,8-Dihydrobiopterin + NADPH + H+ (R11765, EC 1.5.1.3). Catalysed by dihydrofolate reductase: G5S34_18950.
Molybdoenzyme molybdenum cofactor => Guanylyl molybdenum cofactor. Molybdoenzyme molybdenum cofactor + GTP <=> Guanylyl molybdenum cofactor + Diphosphate (R11581, EC 2.7.7.77). Catalysed by molybdenum cofactor guanylyltransferase: mobA (G5S34_10380).
Molybdoenzyme molybdenum cofactor => Cytidylyl molybdenum cofactor. Molybdoenzyme molybdenum cofactor + CTP <=> Cytidylyl molybdenum cofactor + Diphosphate (R11582, EC 2.7.7.76). Catalysed by molybdenum cofactor cytidylyltransferase: G5S34_06900.
THF-polyglutamate <=> THF-polyglutamate. ATP + THF-polyglutamate(n) + L-Glutamate <=> ADP + Orthophosphate + THF-polyglutamate(n+1) (R04241, EC 6.3.2.17). Catalysed by dihydrofolate synthase / folylpolyglutamate synthase: folC.

## Modules complete in this genome
Tetrahydrofolate biosynthesis, GTP => THF (M00126)
PreQ1 biosynthesis, GTP => 7-Aminomethyl-7-deazaguanine (M00988)
